Fanconi anemia pathway - Macrobrachium nipponense (oriental river prawn)
KEGG pathway mnz03460
Organism: Macrobrachium nipponense (oriental river prawn) (Eukaryotes > Animals > other Arthropods > Crustaceans)
The steps and any description are KEGG's general ones. This genome's genes are matched to them by orthology.
Class: Genetic Information Processing > Replication and repair

## Interactions and regulation (reference wiring, genes placed by orthology)
- Key: -> activation, -| inhibition, => induced expression, =| repressed expression, --- binding, -+- dissociation, ..> indirect effect, -/- lost interaction, ... state change.
- 135217537 [ATR] phosphorylates 135219553 [FANCI]
- the complex of 135201580 [USP1] + 135197815 [WDR48] -| Fancl/135204599 [FANCL]
- The complex of Fancl/135204599 [FANCL] + 135226392 [UBE2T] + 135212017 [APITD1]/135217870 [STRA13] + 135208255 [HES1] ubiquitinates 135219553 [FANCI] and Fancd2
- Fancd2 -> 135219223 [FAN1]
- 135219223 [FAN1] -> the complex of 135200505 [MLH1] + Pms2
- the complex of 135221351 [BLM] + 135223563 [RMI2] + Top3alpha/135223660 [TOP3] --- RpA-70 group (RpA-70, RPA3, 135224635 [RFA2], 135224636 [RFA2])
- 135224639 [BRIP1] -> the complex of 135200505 [MLH1] + Pms2

## Genes
- 135217537: LOW QUALITY PROTEIN: serine/threonine-protein kinase atr-like [K06640; EC 2.7.11.1]
- 135212017: centromere protein S-like [K11511]
- 135217870: uncharacterized protein LOC135217870 isoform X1 [K15360]
- 135208255: transcription factor HES-4-like [K06054]
- 135204599: LOW QUALITY PROTEIN: E3 ubiquitin-protein ligase FANCL-like [K10606; EC 2.3.2.27]
- Fancl (135204794): E3 ubiquitin-protein ligase FANCL-like isoform X1 [K10606; EC 2.3.2.27]
- 135197815: WD repeat-containing protein 48-like [K15361]
- 135201580: ubiquitin carboxyl-terminal hydrolase 1-like isoform X1 [K11832; EC 3.4.19.12]
- 135226392: ubiquitin-conjugating enzyme E2 T-like [K13960; EC 2.3.2.23]
- 135219553: Fanconi anemia group I protein-like [K10895]
- Fancd2 (135196350): LOW QUALITY PROTEIN: Fanconi anemia group D2 protein-like [K10891]
- 135219377: DNA repair protein RAD51 homolog 3-like isoform X1 [K10870]
- 135220041: DNA repair protein RAD51 homolog 3-like [K10870]
- 135212625: DNA repair protein RAD51 homolog 3-like [K10870]
- 135221745: LOW QUALITY PROTEIN: DNA repair protein RAD51 homolog 1-like [K04482]
- 135221746: DNA repair protein RAD51 homolog 1-like [K04482]
- 135224639: Fanconi anemia group J protein homolog isoform X1 [K15362; EC 5.6.2.3]
- 135219223: fanconi-associated nuclease 1-like [K15363; EC 3.1.21.-, 3.1.4.1]
- 135200505: DNA mismatch repair protein Mlh1-like [K08734]
- Pms2 (135215304): mismatch repair endonuclease PMS2-like [K10858]
- 135200074: DNA repair protein Rev1-like [K03515; EC 2.7.7.-]
- 135223844: DNA polymerase eta-like [K03509; EC 2.7.7.7]
- 135219598: DNA polymerase iota-like [K03510; EC 2.7.7.7]
- 135219600: DNA polymerase iota-like [K03510; EC 2.7.7.7]
- 135223862: DNA polymerase kappa-like [K03511; EC 2.7.7.7]
- 135223563: recQ-mediated genome instability protein 2-like [K15365]
- Top3alpha (135216186): DNA topoisomerase 3-alpha-like [K03165; EC 5.6.2.1]
- 135223660: DNA topoisomerase 3-beta-1-like [K03165; EC 5.6.2.1]
- 135221351: LOW QUALITY PROTEIN: uncharacterized protein LOC135221351 [K10901; EC 5.6.2.4]
- RpA-70 (135196528): LOW QUALITY PROTEIN: replication protein A 70 kDa DNA-binding subunit-like [K07466]
- 135224635: replication protein A 32 kDa subunit-like [K10739]
- 135224636: LOW QUALITY PROTEIN: replication protein A 32 kDa subunit-like [K10739]
- RPA3 (135221636): replication protein A 14 kDa subunit-like [K10740]
- 135201937: LOW QUALITY PROTEIN: crossover junction endonuclease MUS81-like [K08991; EC 3.1.22.-]
- 135201963: LOW QUALITY PROTEIN: crossover junction endonuclease MUS81-like [K08991; EC 3.1.22.-]
- mms4 (135217539): crossover junction endonuclease EME1-like [K10882; EC 3.1.22.-]
- mei-9 (135202973): DNA repair endonuclease XPF-like [K10848; EC 3.1.-.-]
- Ercc1 (135222780): DNA excision repair protein ERCC-1-like [K10849]
- slx1 (135207000): structure-specific endonuclease subunit slx1-like [K15078; EC 3.6.1.-]
